IMP biosynthesis via salvage pathway in Cognatishimia activa

Class: Purine metabolism. Proteins placed by automatic annotation (unreviewed entries).

Sub-pathway: IMP from hypoxanthine
Step 1 of 1: hypoxanthine phosphoribosyltransferase (EC 2.4.2.8). Genes: hpt (TA5114_01147, A0A0P1J506)
  GMP + diphosphate = guanine + 5-phospho-alpha-D-ribose 1-diphosphate [RHEA:25424]
  IMP + diphosphate = hypoxanthine + 5-phospho-alpha-D-ribose 1-diphosphate [RHEA:17973]
